One subsystem of EMBL GEMs Burkholderia pseudomallei K96243, a genome-scale metabolic model of Burkholderia pseudomallei K96243: 112 reactions and 112 genes.
The model file names no subsystems; reactions are grouped by the subsystem or pathway that their identifiers have in BiGG, VMH, KEGG or MetaCyc, so a group may be only a fragment of its pathway.

1. 2-dehydro-D-gluconate reductase (NADH)
   H+ + NADH + 2-Dehydro-D-gluconate -> D-Gluconate + NAD+  (cytosol)
   Genes: YP_108197.1

2. 5-dehydro-D-gluconate reductase, EC 1.1.1.69
   5-Dehydro-D-gluconate + H+ + NADPH <-> D-Gluconate + NADP+  (cytosol)
   Genes: YP_112071.1

3. Gluconokinase, EC 2.7.1.12
   ATP + D-Gluconate -> 6-Phospho-D-gluconate + ADP + H+  (cytosol)
   Genes: YP_109523.1

4. 2-dehydro-D-gluconate reductase (NADPH), EC 1.1.1.215
   H+ + NADPH + 2-Dehydro-D-gluconate -> D-Gluconate + NADP+  (cytosol)
   Genes: YP_108197.1

5. 2hh24dd hydratase
   H2O + 2-Hydroxyhepta-2-4-dienedioate -> 2,4-Dihydroxyhept-2-enedioate  (cytosol)
   Genes: YP_110711.1

6. 2,4-dihydroxyhept-2-ene-1,7-dioic acid aldolase, EC 4.1.2.52
   2,4-Dihydroxyhept-2-enedioate -> Pyruvate + Succinic semialdehyde  (cytosol)
   Genes: YP_110712.1

7. 2-dehydro-3-deoxy-6-phosphogalactonate aldolase, EC 4.1.2.55
   2-Dehydro-3-deoxy-D-galactonate 6-phosphate <-> Glyceraldehyde 3-phosphate + Pyruvate  (cytosol)
   Genes: YP_109564.1

8. Methylisocitrate lyase, EC 4.1.3.30
   Methylisocitrate <-> Pyruvate + Succinate  (cytosol)
   Genes: YP_110226.1 or YP_110530.1

9. Propanoyl-CoA: succinate CoA-transferase, EC 2.8.3.1
   Propanoyl-CoA + Succinate -> Propionate (n-C3:0) + Succinyl-CoA  (cytosol)
   Genes: YP_110535.1 or YP_111645.1

10. Acetate-CoA ligase (ADP-forming), EC 6.2.1.13
   ATP + CoA + Propionate (n-C3:0) -> ADP + Phosphate + Propanoyl-CoA  (cytosol)
   Genes: YP_110395.1

11. 2-methylcitrate synthase, EC 2.3.3.5
   H2O + Oxaloacetate + Propanoyl-CoA -> 2-Methylcitrate + CoA + H+  (cytosol)
   Genes: YP_110227.1

12. 2-methylcitrate dehydratase, EC 4.2.1.79
   2-Methylcitrate -> Cis-2-Methylaconitate + H2O  (cytosol)
   Genes: YP_111731.1 or YP_112162.1

13. 2-methylisocitrate dehydratase, EC 4.2.1.99
   Cis-2-Methylaconitate + H2O <-> Methylisocitrate  (cytosol)
   Genes: YP_110228.1 or YP_111732.1

14. Methylmalonyl-CoA mutase, EC 5.4.99.2
   Succinyl-CoA -> (R)-Methylmalonyl-CoA  (cytosol)
   Genes: YP_111339.1

15. Methylmalonyl-CoA epimerase, EC 5.1.99.1
   (R)-Methylmalonyl-CoA <-> (S)-Methylmalonyl-CoA  (cytosol)
   Genes: YP_106689.1

16. 3-(3-hydroxy-phenyl)propionate hydroxylase, EC 1.14.13.127
   3-(3-hydroxy-phenyl)propionate + H+ + NADH + O2 -> 3-(2,3-Dihydroxyphenyl)propanoate + H2O + NAD+  (cytosol)
   Genes: YP_109338.1

17. 2,3-dihydroxypheylpropionate 1,2-dioxygenase, EC 1.13.11.16
   3-(2,3-Dihydroxyphenyl)propanoate + O2 -> H+ + 2-Hydroxy-6-oxonona-2,4-diene-1,9-dioate  (cytosol)

18. 2-hydroxy-6-ketonona-2,4-dienedioic acid hydrolase, EC 3.7.1.14
   H2O + 2-Hydroxy-6-oxonona-2,4-diene-1,9-dioate -> H+ + 2-Oxopent-4-enoate + Succinate  (cytosol)
   Genes: YP_110908.1 or YP_111976.1

19. 2-oxopent-4-enoate hydratase, EC 4.2.1.80
   H2O + 2-Oxopent-4-enoate -> 4-Hydroxy-2-oxopentanoate  (cytosol)
   Genes: YP_110711.1 or YP_111106.1

20. 4-hydroxy-2-oxopentanoate aldolase, EC 4.1.3.39
   4-Hydroxy-2-oxopentanoate -> Acetaldehyde + Pyruvate  (cytosol)
   Genes: YP_111811.1

21. Aldehyde dehydrogenase (acetaldehyde, NAD), EC 1.2.1.5
   Acetaldehyde + H2O + NAD+ -> Acetate + 2 H+ + NADH  (cytosol)
   Genes: YP_106676.1 or YP_107648.1 or YP_109964.1 or YP_110058.1 or YP_110628.1 or YP_110913.1 or YP_111472.1

22. Aldehyde dehydrogenase (acetaldehyde, NADP), EC 1.2.1.5
   Acetaldehyde + H2O + NADP+ -> Acetate + 2 H+ + NADPH  (cytosol)
   Genes: YP_109964.1

23. Arabinose-5-phosphate isomerase, EC 5.3.1.13
   D-Ribulose 5-phosphate <-> D-Arabinose 5-phosphate  (cytosol)
   Genes: YP_107163.1

24. N-acetylmuramate 6-phosphate hydrolase, EC 4.2.1.126
   N-acetylmuramate 6-phosphate + H2O -> N-Acetyl-D-glucosamine 6-phosphate + D-Lactate  (cytosol)

25. N-acetylglucosamine-6-phosphate deacetylase, EC 3.5.1.25
   N-Acetyl-D-glucosamine 6-phosphate + H2O -> Acetate + D-Glucosamine 6-phosphate  (cytosol)
   Genes: YP_107121.1

26. Adenosine hydrolase, EC 3.2.2.8
   Adenosine + H2O -> Adenine + D-Ribose  (cytosol)
   Genes: YP_110864.1

27. Ribokinase, EC 2.7.1.15
   ATP + D-Ribose -> ADP + H+ + Alpha-D-Ribose 5-phosphate  (cytosol)
   Genes: YP_108429.1

28. Alcohol dehydrogenase (methanol), EC 1.1.1.244
   Methanol + NAD+ <-> Formaldehyde + H+ + NADH  (cytosol)
   Genes: YP_108600.1

29. Alcohol dehydrogenase (glycerol), EC 1.1.1.72
   D-Glyceraldehyde + H+ + NADH <-> Glycerol + NAD+  (cytosol)
   Genes: YP_107444.1 or YP_108600.1

30. Glycerol kinase, EC 2.7.1.30
   ATP + Glycerol -> ADP + Glycerol 3-phosphate + H+  (cytosol)
   Genes: YP_107316.1

31. Glycerol-3-phosphate dehydrogenase (NADP), EC 1.1.1.94
   Glycerol 3-phosphate + NADP+ <-> Dihydroxyacetone phosphate + H+ + NADPH  (cytosol)
   Genes: YP_107072.1

32. Alkaline phosphatase, EC 3.1.3.2
   Dihydroxyacetone phosphate + H2O -> Dihydroxyacetone + Phosphate  (cytosol)
   Genes: YP_106986.1

33. Alcohol dehydrogenase (butanol), EC 1.1.1, 1.1.1.-
   NAD+ + Butanol <-> Butanal + H+ + NADH  (cytosol)
   Genes: YP_108600.1

34. Aldehyde dehydrogenase (butanal, NAD)
   Butanal + H2O + NAD+ -> Butyrate (n-C4:0) + 2 H+ + NADH  (cytosol)
   Genes: YP_106676.1

35. Butyraldehyde:ferredoxin oxidoreductase
   Butanal + H2O + Ferredoxin (oxidized form 4:2) <-> Butyrate (n-C4:0) + 3 H+ + Ferredoxin (reduced form 4:2)  (cytosol)

36. 4-methyl-2-oxopentaoate dehydrogenase (ferredoxin)
   4-Methyl-2-oxopentanoate + CoA + Ferredoxin (oxidized form 4:2) <-> CO2 + H+ + Isovaleryl-CoA + Ferredoxin (reduced form 4:2)  (cytosol)

37. 3-methyl-2-oxopentanoate dehydrogenase (ferredoxin)
   (S)-3-Methyl-2-oxopentanoate + CoA + Ferredoxin (oxidized form 4:2) <-> CO2 + H+ + 2-Methylbutanoyl-CoA + Ferredoxin (reduced form 4:2)  (cytosol)

38. Aldehyde dehydrogenase (phenylacetaldehyde, NAD), EC 1.2.1.5
   H2O + NAD+ + Phenylacetaldehyde <-> 2 H+ + NADH + Phenylacetic acid  (cytosol)
   Genes: YP_110877.1

39. Phenylacetate-CoA ligase, EC 6.2.1.30
   ATP + CoA + Phenylacetic acid -> AMP + Phenylacetyl-CoA + Diphosphate  (cytosol)
   Genes: YP_109640.1

40. Ring 1,2-phenylacetyl-CoA epoxidase (NADPH)
   H+ + NADPH + O2 + Phenylacetyl-CoA -> H2O + NADP+ + Ring 1,2-epoxyphenylacetyl-CoA  (cytosol)
   Genes: YP_109824.1 and YP_109825.1 and YP_109826.1 and YP_109827.1 and YP_109828.1

41. Ring 1,2-epoxyphenylacetyl-CoA isomerase (oxepin-CoA forming)
   Ring 1,2-epoxyphenylacetyl-CoA <-> 2-oxepin-2(3H)-ylideneacetyl-CoA  (cytosol)
   Genes: YP_109638.1

42. Oxepin-CoA hydrolase/ 3-oxo-5,6-dehydrosuberyl-CoA semialdehyde dehydrogenase (NADP+)
   2-oxepin-2(3H)-ylideneacetyl-CoA + 2 H2O + NADP+ -> 3-oxo-5,6-dehydrosuberyl-CoA + 2 H+ + NADPH  (cytosol)
   Genes: YP_107852.1 or YP_107853.1

43. 3-oxo-5,6-dehydrosuberyl-CoA thiolase, EC 2.3.1.223
   3-oxo-5,6-dehydrosuberyl-CoA + CoA -> 2,3-dehydroadipyl-CoA + Acetyl-CoA  (cytosol)
   Genes: (YP_109637.1 and YP_109638.1) or (YP_109638.1 and YP_110295.1)

44. 2,3-dehydroadipyl-CoA hydratase, EC 4.2.1.17
   2,3-dehydroadipyl-CoA + H2O <-> (3S)-3-Hydroxyadipyl-CoA  (cytosol)
   Genes: YP_110642.1 or YP_111007.1

45. 3-hydroxyadipyl-CoA dehydrogenase (NAD+), EC 1.1.1.35
   (3S)-3-Hydroxyadipyl-CoA + NAD+ <-> H+ + NADH + 3-Oxoadipyl-CoA  (cytosol)

46. Aldehyde dehydrogenase (propanal, NADP)
   H2O + NADP+ + Propanal -> 2 H+ + NADPH + Propionate (n-C3:0)  (cytosol)
   Genes: YP_109964.1

47. Allantoate amidohydrolase, EC 3.5.3.9
   Allantoate + 2 H+ + 2 H2O -> CO2 + 2 Ammonium + (-)-Ureidoglycolate  (cytosol)
   Genes: YP_108292.1

48. L-fucose isomerase, EC 5.3.1.3
   D Arabinose <-> D-Ribulose  (cytosol)
   Genes: YP_108847.1

49. L-arabinose isomerase, EC 5.3.1.4
   L-Arabinose <-> L-Ribulose  (cytosol)

50. L-ribulokinase (L-ribulose), EC 2.7.1.16
   ATP + L-Ribulose -> ADP + H+ + L-Ribulose 5-phosphate  (cytosol)

51. L-ribulose-phosphate 4-epimerase, EC 5.1.3.4
   L-Ribulose 5-phosphate <-> D-Xylulose 5-phosphate  (cytosol)
   Genes: YP_107565.1

52. Arginine deiminase, EC 3.5.3.6
   L-Arginine + H2O -> L-Citrulline + Ammonium  (cytosol)
   Genes: YP_108343.1

53. 3,5-cyclic-nucleotide phosphodiesterase
   H2O + Cyclic diguanosine monophosphate -> H+ + 5-Phosphoguanylyl(3->5)guanosine  (cytosol)
   Genes: YP_107052.1 or YP_107333.1 or YP_107702.1 or YP_107989.1 or YP_110815.1

54. Cytidine hydrolase, EC 3.2.2.8
   Cytidine + H2O -> Cytosine + D-Ribose  (cytosol)
   Genes: YP_110864.1

55. Deoxyribokinase, EC 2.7.1.15
   ATP + Deoxyribose -> 2-Deoxy-D-ribose 5-phosphate + ADP + H+  (cytosol)
   Genes: YP_110865.1

56. Deoxyribose-phosphate aldolase, EC 4.1.2.4
   2-Deoxy-D-ribose 5-phosphate -> Acetaldehyde + Glyceraldehyde 3-phosphate  (cytosol)
   Genes: YP_111968.1

57. Formyl-CoA Transferase, EC 2.8.3.16
   Formyl-CoA + Oxalate <-> Formate + Oxalyl-CoA  (cytosol)
   Genes: YP_108121.1 or YP_108608.1

58. Glycerol-2-phosphate phosphatase, EC 3.1.3.19
   Glycerol 2-phosphate + H2O -> Glycerol + Phosphate  (cytosol)
   Genes: YP_108845.1

59. Galactonate dehydratase, EC 4.2.1.6
   D-Galactonate -> 2-Dehydro-3-deoxy-D-galactonate + H2O  (cytosol)
   Genes: YP_107328.1 or YP_109564.1

60. 2-dehydro-3-deoxygalactonokinase, EC 2.7.1.58
   2-Dehydro-3-deoxy-D-galactonate + ATP -> 2-Dehydro-3-deoxy-D-galactonate 6-phosphate + ADP + H+  (cytosol)
   Genes: YP_109565.1

61. A-galactosidase (melibiose), EC 3.2.1.22
   H2O + Melibiose -> D-Galactose + D-Glucose  (cytosol)
   Genes: YP_112082.1

62. Galactokinase, EC 2.7.1.6
   ATP + D-Galactose <-> ADP + Alpha-D-Galactose 1-phosphate + H+  (cytosol)

63. UDPglucose--hexose-1-phosphate uridylyltransferase, EC 2.7.7.12
   Alpha-D-Galactose 1-phosphate + UDPglucose <-> D-Glucose 1-phosphate + UDPgalactose  (cytosol)

64. Phosphoglucomutase, EC 5.4.2.5
   D-Glucose 1-phosphate <-> D-Glucose 6-phosphate  (cytosol)
   Genes: YP_107456.1

65. Alpha,alpha-trehalose-phosphate synthase (UDP-forming), EC 2.4.1.15
   D-Glucose 6-phosphate + UDPglucose -> H+ + Alpha,alpha'-Trehalose 6-phosphate + UDP  (cytosol)
   Genes: YP_107671.1

66. Trehalose-phosphatase, EC 3.1.3.12
   H2O + Alpha,alpha'-Trehalose 6-phosphate -> Phosphate + Trehalose  (cytosol)
   Genes: YP_107671.1 or YP_109003.1 or YP_111962.1

67. Maltose trehalose isomerase, EC 5.4.99.16
   Trehalose <-> Maltose  (cytosol)
   Genes: YP_108674.1

68. Amylomaltase (maltotriose), EC 2.4.1.25
   Maltose + Maltotriose -> D-Glucose + Maltotetraose  (cytosol)
   Genes: YP_108678.1

69. Amylomaltase (maltotetraose), EC 2.4.1.25
   Maltose + Maltotetraose -> D-Glucose + Maltopentaose  (cytosol)
   Genes: YP_108678.1

70. Amylomaltase (maltopentaose), EC 2.4.1.25
   Maltose + Maltopentaose -> D-Glucose + Maltohexaose  (cytosol)
   Genes: YP_108678.1

71. Amylomaltase (maltohexaose), EC 2.4.1.25
   Maltose + Maltohexaose -> D-Glucose + Maltoheptaose  (cytosol)
   Genes: YP_108678.1

72. Maltooligosyltrehalose synthase (maltoheptaose)
   Maltoheptaose -> Maltopentaosyltrehalose  (cytosol)
   Genes: YP_108679.1

73. Maltooligosyltrehalose trehalohydrolase (maltopentaosyltrehalose)
   H2O + Maltopentaosyltrehalose -> Maltopentaose + Trehalose  (cytosol)
   Genes: YP_108677.1

74. Maltooligosyltrehalose synthase (maltopentaose)
   Maltopentaose -> Maltotriosyltrehalose  (cytosol)
   Genes: YP_108679.1

75. Maltooligosyltrehalose trehalohydrolase (maltotriosyltrehalose)
   H2O + Maltotriosyltrehalose -> Maltotriose + Trehalose  (cytosol)
   Genes: YP_108677.1

76. Maltooligosyltrehalose synthase (maltohexaose)
   Maltohexaose -> Maltotetraosyltrehalose  (cytosol)
   Genes: YP_108679.1

77. Maltooligosyltrehalose trehalohydrolase (maltotetraosyltrehalose)
   H2O + Maltotetraosyltrehalose -> Maltotetraose + Trehalose  (cytosol)
   Genes: YP_108677.1

78. Maltooligosyltrehalose synthase (maltotetraose)
   Maltotetraose -> Maltosyltrehalose  (cytosol)
   Genes: YP_108679.1

79. Maltooligosyltrehalose trehalohydrolase (maltosyltrehalose)
   H2O + Maltosyltrehalose -> Maltose + Trehalose  (cytosol)
   Genes: YP_108677.1

80. UDPglucose 4-epimerase, EC 5.1.3.2
   UDPglucose <-> UDPgalactose  (cytosol)
   Genes: YP_109266.1 or YP_109270.1 or YP_109275.1 or YP_111432.1 or YP_112166.1

81. Glucarate dehydratase, EC 4.2.1.40
   D-Glucarate -> 5-Dehydro-4-deoxy-D-glucarate + H2O  (cytosol)

82. 5-dehydro-4-deoxyglucarate aldolase, EC 4.1.2.20
   5-Dehydro-4-deoxy-D-glucarate -> 2-Hydroxy-3-oxopropanoate + Pyruvate  (cytosol)
   Genes: YP_106808.1

83. Hydroxypyruvate isomerase, EC 5.3.1.22
   Hydroxypyruvate <-> 2-Hydroxy-3-oxopropanoate  (cytosol)
   Genes: YP_108073.1

84. Tartronate semialdehyde reductase, EC 1.1.1.60
   2-Hydroxy-3-oxopropanoate + H+ + NADH <-> (R)-Glycerate + NAD+  (cytosol)
   Genes: YP_108072.1 or YP_111427.1

85. Glucuronate isomerase (D-glucuronate), EC 5.3.1.12
   D-Glucuronate <-> D-Fructuronate  (cytosol)

86. Mannonate oxidoreductase, EC 1.1.1.57
   D-Mannonate + NAD+ <-> D-Fructuronate + H+ + NADH  (cytosol)
   Genes: YP_111483.1

87. Hexokinase (D-mannose:ATP), EC 2.7.1.7
   ATP + D-Mannose -> ADP + H+ + D-Mannose 6-phosphate  (cytosol)

88. Mannose-6-phosphate isomerase, EC 5.3.1.8
   D-Mannose 6-phosphate <-> D-Fructose 6-phosphate  (cytosol)
   Genes: YP_108066.1

89. Phosphomannomutase, EC 5.4.2.8
   D-Mannose 1-phosphate <-> D-Mannose 6-phosphate  (cytosol)
   Genes: YP_109262.1

90. Hydroxypyruvate reductase (NADH), EC 1.1.1.81
   H+ + Hydroxypyruvate + NADH -> (R)-Glycerate + NAD+  (cytosol)
   Genes: YP_106743.1 or YP_106961.1 or YP_108197.1

91. Hydroxypyruvate reductase (NADPH), EC 1.1.1.81
   H+ + Hydroxypyruvate + NADPH -> (R)-Glycerate + NADP+  (cytosol)
   Genes: YP_106961.1 or YP_108197.1

92. Ketoinositol reductase
   Myo-Inositol + NADP+ <-> H+ + NADPH + 2-Inosose  (cytosol)
   Genes: YP_108587.1

93. Lactaldehyde dehydrogenase, EC 1.2.1.22
   H2O + L-Lactaldehyde + NAD+ -> 2 H+ + L-Lactate + NADH  (cytosol)
   Genes: YP_106676.1 or YP_107444.1 or YP_107648.1 or YP_109964.1

94. Lacaldehyde reductase (S-propane-1,2-diol forming), EC 1.1.1.77
   H+ + L-Lactaldehyde + NADH <-> (S)-Propane-1,2-diol + NAD+  (cytosol)

95. Malate decarboxylating oxidoreductase (decarboxylating), EC 1.1.1.83
   D-Malate + NAD+ -> CO2 + NADH + Pyruvate  (cytosol)
   Genes: YP_110035.1

96. D-mannonate hydrolyase, EC 4.2.1.8
   D-Mannonate -> 2-Dehydro-3-deoxy-D-gluconate + H2O  (cytosol)

97. 2-dehydro-3-deoxygluconokinase, EC 2.7.1.45
   2-Dehydro-3-deoxy-D-gluconate + ATP -> 2-Dehydro-3-deoxy-D-gluconate 6-phosphate + ADP + H+  (cytosol)
   Genes: YP_108159.1

98. Phosphoglycolate phosphatase, EC 3.1.3.18
   2-Phosphoglycolate + H2O -> Glycolate + Phosphate  (cytosol)
   Genes: YP_107633.1 or YP_109644.1

99. Glycolate oxidase
   Glycolate + Ubiquinone-8 -> Glyoxylate + Ubiquinol-8  (cytosol)
   Genes: (YP_109437.1 and YP_109438.1) or (YP_109437.1 and YP_109438.1 and YP_109439.1)

100. Glycolate oxidase
   Glycolate + Menaquinone 8 -> Glyoxylate + Menaquinol 8  (cytosol)
   Genes: (YP_109437.1 and YP_109438.1) or (YP_109437.1 and YP_109438.1 and YP_109439.1)

101. Glycolate oxidase
   2-Demethylmenaquinone 8 + Glycolate -> 2-Demethylmenaquinol 8 + Glyoxylate  (cytosol)
   Genes: (YP_109437.1 and YP_109438.1) or (YP_109437.1 and YP_109438.1 and YP_109439.1)

102. Sucrose hydrolyzing enzyme, EC 3.2.1.48
   H2O + Sucrose -> D-Fructose + D-Glucose  (cytosol)

103. Hexokinase (D-fructose:ATP), EC 2.7.1.4
   ATP + D-Fructose -> ADP + D-Fructose 6-phosphate + H+  (cytosol)
   Genes: YP_106947.1 or YP_107451.1 or YP_108159.1

104. Taurine dioxygenase, EC 1.14.11.17
   2-Oxoglutarate + O2 + Taurine -> Aminoacetaldehyde + CO2 + H+ + Sulfite + Succinate  (cytosol)
   Genes: YP_111581.1 or YP_112297.1

105. Alpha,alpha-trehalase (periplasm), EC 3.2.1.28
   H2O + Trehalose -> 2 D-Glucose  (periplasm)
   Genes: YP_110685.3

106. Uridine hydrolase, EC 3.2.2.3
   H2O + Uridine -> D-Ribose + Uracil  (cytosol)
   Genes: YP_110864.1

107. Xylose isomerase, EC 5.3.1.5
   D-Xylose <-> D-Xylulose  (cytosol)

108. Xylulokinase, EC 2.7.1.17
   ATP + D-Xylulose -> ADP + H+ + D-Xylulose 5-phosphate  (cytosol)
   Genes: YP_107442.1 or YP_107463.1 or YP_111246.1 or YP_112029.1

109. Gamma-glutamyl-gamma aminobutyric acid dehydrogenase, EC 1.2.1.-
   Gamma-glutamyl-gamma-butyraldehyde + H2O + NADP+ <-> Gamma-glutamyl-gamma aminobutyric acid + 2 H+ + NADPH  (cytosol)
   Genes: YP_107648.1

110. Gamma-glutamyl-gamma-aminobutyric acid hydrolase, EC 3.5.1.94
   Gamma-glutamyl-gamma aminobutyric acid + H2O -> 4-Aminobutanoate + L-Glutamate  (cytosol)
   Genes: YP_110492.1

111. Gamma glutamyl putrescine synthase, EC 6.3.1.11
   ATP + L-Glutamate + Putrescine -> ADP + Gamma-glutamyl-putrescine + H+ + Phosphate  (cytosol)
   Genes: YP_108932.1

112. Gamma glutamyl putrescine oxidase
   Gamma-glutamyl-putrescine + H2O + O2 -> Gamma-glutamyl-gamma-butyraldehyde + Hydrogen peroxide + Ammonium  (cytosol)
   Genes: YP_110483.1

Subsystem: Alternate Carbon Metabolism